A KEGG organism pathway
Organism: Butyricimonas virosa (Prokaryotes > Bacteria > Bacteroidota > Butyricimonas)
Projected from a reference pathway through KEGG orthologs, so not all of it need apply to this organism.

Reactions
  3-Methyl-2-oxobutanoic acid => L-Valine. L-Valine + 2-Oxoglutarate <=> 3-Methyl-2-oxobutanoic acid + L-Glutamate (R01214, EC 2.6.1.42). Catalysed by branched-chain amino acid aminotransferase: I6J59_12190.
  (S)-3-Methyl-2-oxopentanoic acid => L-Isoleucine. L-Isoleucine + 2-Oxoglutarate <=> (S)-3-Methyl-2-oxopentanoic acid + L-Glutamate (R02199, EC 2.6.1.42). Catalysed by branched-chain amino acid aminotransferase: I6J59_12190.
  (R)-2-Methylmalate => 2-Methylmaleate. (R)-2-Methylmalate <=> 2-Methylmaleate + H2O (R03896, EC 4.2.1.35). Catalysed by 3-isopropylmalate/(R)-2-methylmalate dehydratase large subunit: I6J59_11670.
  2-Methylmaleate => D-erythro-3-Methylmalate. 2-Methylmaleate + H2O <=> D-erythro-3-Methylmalate (R03898, EC 4.2.1.35). Catalysed by 3-isopropylmalate/(R)-2-methylmalate dehydratase large subunit: I6J59_11670.
  alpha-Isopropylmalate <=> 2-Isopropylmaleate. alpha-Isopropylmalate <=> 2-Isopropylmaleate + H2O (R03968, EC 4.2.1.33). Catalysed by 3-isopropylmalate/(R)-2-methylmalate dehydratase large subunit: I6J59_11670.
  (2R,3S)-3-Isopropylmalate <=> 2-Isopropylmaleate. (2R,3S)-3-Isopropylmalate <=> 2-Isopropylmaleate + H2O (R04001, EC 4.2.1.33). Catalysed by 3-isopropylmalate/(R)-2-methylmalate dehydratase large subunit: I6J59_11670.
  L-Leucine <=> 4-Methyl-2-oxopentanoate. L-Leucine + 2-Oxoglutarate <=> 4-Methyl-2-oxopentanoate + L-Glutamate (R01090, EC 2.6.1.42). Catalysed by branched-chain amino acid aminotransferase: I6J59_12190.

This pathway is Valine, leucine and isoleucine biosynthesis - Butyricimonas virosa.
KEGG pathway bvir00290
Class: Metabolism > Amino acid metabolism
